Pathway: Thiamine metabolism - Borrelia tanukii
KEGG pathway batn00730
Organism: Borrelia tanukii (Prokaryotes > Bacteria > Spirochaetota > Borreliella)
Genes are placed on KEGG's reference pathway by orthology. The organism may not use every step.
Only part of this genome's gene assignments is listed here.
Class: Metabolism > Metabolism of cofactors and vitamins

Reactions
- Thiamin monophosphate => Thiamine. Thiamin monophosphate + H2O <=> Thiamine + Orthophosphate (R02135, EC 3.1.3.100). Catalysed by ribosome biogenesis GTPase / thiamine phosphate phosphatase: rsgA (QIA26_01000).
- Thiamin diphosphate => Thiamin monophosphate. Thiamin diphosphate + H2O <=> Thiamin monophosphate + Orthophosphate (R00615, EC 3.6.1.-). Catalysed by ribosome biogenesis GTPase / thiamine phosphate phosphatase: rsgA.
